One subsystem of EMBL GEMs Ottowia thiooxydans DSM 14619, a genome-scale metabolic model of Ottowia thiooxydans DSM 14619: 4 reactions and 3 genes.
The model file names no subsystems; reactions are grouped by the subsystem or pathway that their identifiers have in BiGG, VMH, KEGG or MetaCyc, so a group may be only a fragment of its pathway.

- H+ + D-Lactaldehyde + NADH <=> (R)-Propane-1,2-diol + NAD+ in the cytosol. Lacaldehyde reductase (R-propane-1,2-diol forming) (EC 1.1.1.77), encoded by WP_051237105.1.
- Dihydroxyacetone phosphate => Methylglyoxal + Phosphate in the cytosol. Methylglyoxal synthase (EC 4.2.3.3), spontaneous (no gene).
- H+ + Methylglyoxal + NADPH => Acetol + NADP+ in the cytosol. Aldose reductase (methylglyoxal) (EC 1.1.1.-), encoded by WP_028605924.1.
- Reduced glutathione + Methylglyoxal => (R)-S-Lactoylglutathione in the cytosol. Lactoylglutathione lyase (EC 4.4.1.5), encoded by WP_028601578.1.

Genes: WP_028605924.1, WP_051237105.1, WP_028601578.1

Subsystem: Methylglyoxal Metabolism